Gut microbiome atlas model msp_0342: Tryptophan metabolism
Organism: Flavonifractor sp. 2789STDY5834931 / Clostridiales bacterium CCNA10 (metagenomic species pangenome msp_0342)
8 reactions.
The model file names no subsystems; reactions are grouped by the subsystem or pathway that their identifiers have in BiGG, VMH, KEGG or MetaCyc, so a group may be only a fragment of its pathway.

1. N-Formylanthranilate amidohydrolase, EC 3.5.1.9
   H2O + Formylanthranilate ⇌ Formate + H+ + Anthranilate  (cytosol)

2. N-Formyl-L-kynurenine amidohydrolase, EC 3.5.1.9
   H2O + N-Formylkynurenine ⇌ Formate + H+ + L-Kynurenine  (cytosol)

3. Aryl-formylamine amidohydrolase, EC 3.5.1.9
   H2O + 5-Hydroxy-N-formylkynurenine ⇌ Formate + H+ + 5-Hydroxykynurenine  (cytosol)

4. Indole-3-acetaldehyde:NAD+ oxidoreductase, EC 1.2.1.3
   H2O + NAD + Indoleacetaldehyde → NADH + 2 H+ + Indoleacetate  (cytosol)

5. 3-Indoleacetonitrile aminohydrolase, EC 3.5.5.1
   2 H2O + 3-Indoleacetonitrile ⇌ NH3 + Indoleacetate  (cytosol)

6. Indole-3-acetamide amidohydrolase, EC 3.5.1.4
   H2O + Indole-3-acetamide → NH3 + Indoleacetate  (cytosol)

7. 5-Hydroxyindoleacetaldehyde:NAD+ oxidoreductase, EC 1.2.1.3
   H2O + NAD + 5-Hydroxyindoleacetaldehyde → NADH + 2 H+ + 5-Hydroxyindoleacetate  (cytosol)

8. Hydorogen-peroxide:hydrogen-peroxide oxidoreductase, EC 1.11.1.6
   4 O2 + 2 3-Hydroxyanthranilate → 2 H2O2 + 2 O2- + Cinnavalininate  (cytosol)